Carbohydrate-active enzymes of one genome, by CAZy family (locus or protein name [GenBank protein]).
Glycoside Hydrolases (GH) in 52 proteins; GlycosylTransferases (GT) in 45 proteins; Polysaccharide Lyases (PL) in 7 proteins; Carbohydrate Esterases (CE) in 11 proteins; Carbohydrate-Binding Modules (CBM) in 25 proteins

GH1
  BS34A_43380 (BglA) [CEJ79680.1]
  BS34A_03980 (BglC) [CEJ75886.1]
  BS34A_42520 (BglH) [CEJ79594.1]
  BS34A_06690 (GmuD) [CEJ76144.1]
GH3
  BS34A_02180 (YbbD) [CEJ75713.1]
GH4
  BS34A_41770 (LicH) [CEJ79523.1]
  BS34A_32940 (MelA) [CEJ78682.1]
  BS34A_09150 (MalA) [CEJ76381.1]
  BS34A_08120 (LplD) [CEJ76277.1]
GH5+CBM3
  BS34A_20090 (EglS) [CEJ77430.1]
GH11
  BS34A_20870 (XynA) [CEJ77506.1]
GH13
  BS34A_08770 (TreA) [CEJ76343.1]
  BS34A_37650 (MalL) [CEJ79116.1]
  BS34A_03390 (YcdG) [CEJ75827.1]
  BS34A_34240 (YugT) [CEJ78782.1]
GH13+CBM26
  BS34A_03590 (AmyE) [CEJ75847.1]
GH16
  BS34A_42330 (BglS) [CEJ79575.1]
GH18
  BS34A_15310 (YkvQ) (fragment) [CEJ76959.1]
  BS34A_37100 (YvbX) [CEJ79063.1]
GH23
  BS34A_21220 (YocA) [CEJ77539.1]
  BS34A_23540 (YomI) [CEJ77768.1]
  BS34A_05730 (Yddh_1) [CEJ76051.1]
  BS34A_19350 (Yddh_2) [CEJ77356.1]
  BS34A_12790 (YjbJ) [CEJ76719.1]
GH26
  BS34A_06730 (GmuG) [CEJ76148.1]
GH30
  BS34A_20110 (XynC) [CEJ77432.1]
GH32
  BS34A_37540 (LevB) [CEJ79106.1]
  BS34A_41220 (SacA) [CEJ79469.1]
GH32+CBM66
  BS34A_29500 (SacC) [CEJ78350.1]
GH42
  BS34A_37210 (GanA) [CEJ79074.1]
  BS34A_08070 (YesZ) [CEJ76272.1]
GH43
  BS34A_31430 (AbnA) [CEJ78534.1]
  BS34A_42590 (AbnB) [CEJ79601.1]
GH43+CBM6
  BS34A_20120 (XynD) [CEJ77433.1]
GH43+CBM91
  BS34A_19460 (XynB) [CEJ77367.1]
GH46
  BS34A_29350 (CsN) [CEJ78335.1]
GH51
  BS34A_31100 (XsA) [CEJ78502.1]
  BS34A_31340 (AbfA) [CEJ78525.1]
GH53
  BS34A_37200 (GanB) [CEJ79073.1]
GH65
  BS34A_37660 (YvdK) [CEJ79117.1]
GH68
  BS34A_37530 (SacB) [CEJ79105.1]
GH73
  BS34A_34050 (LytG) [CEJ78764.1]
  BS34A_38910 (LytD) [CEJ79242.1]
GH105
  BS34A_07990 (YesR) [CEJ76264.1]
  BS34A_32770 (YteR) [CEJ78665.1]
GH126
  BS34A_04890 (YdaJ) [CEJ75976.1]
GH171
  BS34A_02170 [CEJ75712.1]
GT1
  BS34A_06560 (YdhE) [CEJ76132.1]
  BS34A_13530 (YjiC) [CEJ76789.1]
  BS34A_21530 (YojK) [CEJ77569.1]
GT2
  BS34A_41090 (SpsA) [CEJ79456.1]
  BS34A_37350 (EpsJ) [CEJ79088.1]
  BS34A_38790 (GgaB) [CEJ79230.1]
  BS34A_37370 (EpsH) [CEJ79090.1]
  BS34A_09580 (CsbB) [CEJ76424.1]
  BS34A_38660 (TuaG) [CEJ79217.1]
  BS34A_04920 (YdaM) [CEJ75979.1]
  BS34A_23650 (YolJ) [CEJ77779.1]
  BS34A_41160 (YwdF) [CEJ79463.1]
  BS34A_38800 (GgaA) [CEJ79231.1]
  BS34A_37400 (EpsE) [CEJ79093.1]
  BS34A_14260 (YkcC) [CEJ76862.1]
  BS34A_21940 (CgeD) [CEJ77609.1]
  BS34A_08300 (YfnE) [CEJ76296.1]
  BS34A_14850 (YkoT) [CEJ76916.1]
GT4
  BS34A_24750 (YpjH) [CEJ77883.1]
  BS34A_33540 (YtcC) [CEJ78740.1]
  BS34A_38860 (TagE) [CEJ79237.1]
  BS34A_37410 (EpsD) [CEJ79094.1]
  BS34A_27320 (YqgM) [CEJ78134.1]
  BS34A_37390 (EpsF) [CEJ79092.1]
  BS34A_38650 (TuaH) [CEJ79216.1]
  BS34A_38700 (TuaC) [CEJ79221.1]
  BS34A_33570 (CotsA) [CEJ78743.1]
GT5
  BS34A_33610 (GlgA) [CEJ78747.1]
GT8
  BS34A_41620 (GspA) [CEJ79509.1]
GT26
  BS34A_38880 (TagA) [CEJ79239.1]
GT28
  BS34A_24160 (UgtP) [CEJ77829.1]
  BS34A_16840 (MurG) [CEJ77110.1]
  BS34A_14810 (YkoN) [CEJ76912.1]
GT35
  BS34A_33600 (GlgP) [CEJ78746.1]
GT51
  BS34A_11270 (PbpF) [CEJ76570.1]
  BS34A_24600 (PonA) [CEJ77869.1]
  BS34A_34470 (PbpD) [CEJ78805.1]
  BS34A_40650 (PbpG) [CEJ79415.1]
GT119
  BS34A_41300 (RodA) [CEJ79477.1]
  BS34A_16830 (SpovE) [CEJ77109.1]
  BS34A_16450 (FtsW) [CEJ77072.1]
GT122
  BS34A_37380 (EpsG) [CEJ79091.1]
GTnc
  BS34A_08290 [CEJ76295.1]
  BS34A_08310 [CEJ76297.1]
  BS34A_41030 (SpsG) [CEJ79450.1]
PL1
  BS34A_20660 (PelB) [CEJ77485.1]
  BS34A_08530 (PeL) [CEJ76319.1]
PL3
  BS34A_38050 (PelC) [CEJ79156.1]
PL9
  BS34A_39590 [CEJ79310.1]
PL11
  BS34A_08040 (YesW) [CEJ76269.1]
  BS34A_08050 (YesX) (fragment) [CEJ76270.1]
PL26
  BS34A_08080 [CEJ76273.1]
CE4
  BS34A_18380 (Pdaa_3) [CEJ77259.1]
  BS34A_10850 (YheN) [CEJ76528.1]
  BS34A_13410 (Pdaa_2) [CEJ76777.1]
  BS34A_08940 (Pdaa_1) [CEJ76360.1]
  BS34A_01930 (YbaN) [CEJ75703.1]
CE7
  BS34A_03730 (CaH) [CEJ75861.1]
CE9
  BS34A_38110 (NagA) [CEJ79162.1]
CE12
  BS34A_42380 (YxiM) [CEJ79580.1]
  BS34A_08060 (YesY) (fragment) [CEJ76271.1]
  BS34A_08010 (RhgT) [CEJ76266.1]
CE14
  BS34A_24760 (YpjG) [CEJ77884.1]
CBM34+GH13
  BS34A_37710 (MdxD) [CEJ79122.1]
CBM48+GH13
  BS34A_33640 (GlgB) [CEJ78750.1]
CBM50
  BS34A_25310 (EbpS) [CEJ77939.1]
  BS34A_14170 (XlyA) [CEJ76853.1]
  BS34A_13780 (XlyB) [CEJ76814.1]
  BS34A_15300 (Ykvp_2) [CEJ76958.1]
  BS34A_14040 (Xkdp_1) [CEJ76840.1]
  BS34A_15290 (Ykvp_1) [CEJ76957.1]
  BS34A_30680 (SpoviD) [CEJ78463.1]
  BS34A_30380 (SafA) [CEJ78435.1]
  BS34A_28470 (Xkdp_2) [CEJ78248.1]
CBM50+CBM50
  BS34A_21300 (Yoch_2) [CEJ77547.1]
CBM50+CBM50+CBM50
  BS34A_10620 (LytE) [CEJ76505.1]
CBM50+CBM50+CBM50+CBM50
  BS34A_21520 (CwlS) [CEJ77568.1]
CBM50+CBM50+CBM50+CBM50+CBM50
  BS34A_10570 (LytF) [CEJ76500.1]
CBM50+CBM50+GH18
  BS34A_06550 (YdhD) [CEJ76131.1]
  BS34A_00240 (YaaH) [CEJ75563.1]
CBM63
  BS34A_20640 (ExlX) [CEJ77483.1]
CBM68+CBM48+GH13
  BS34A_32590 (AmyX) [CEJ78647.1]

This is Bacillus sp. (in: firmicutes) BS34A.